Hydrogen sulfide biosynthesis in Rubrivivax albus

Class: Sulfur metabolism. Proteins placed by automatic annotation (unreviewed entries).

Sub-pathway: sulfite from sulfate
Step 1 of 3: sulfate adenylyltransferase (EC 2.7.7.4). Genes: cysD (ENE75_17745, A0A3S2TLH3), cysD (ENE75_05790, A0A437K246)
  sulfate + ATP + H(+) = adenosine 5'-phosphosulfate + diphosphate [RHEA:18133]
Step 1 of 3: sulfate adenylyltransferase (EC 2.7.7.4); adenylyl-sulfate kinase (EC 2.7.1.25). Genes: cysN (ENE75_05785, A0A3S2TTB7)
  sulfate + ATP + H(+) = adenosine 5'-phosphosulfate + diphosphate [RHEA:18133]
  adenosine 5'-phosphosulfate + ATP = 3'-phosphoadenylyl sulfate + ADP + H(+) [RHEA:24152]
